Murein Recycling in Bacillus dielmoensis
Subsystem of EMBL GEMs Bacillus dielmoensis, a genome-scale metabolic model of Bacillus dielmoensis. It holds 22 reactions and 10 genes.
The model file names no subsystems; reactions are grouped by the subsystem or pathway that their identifiers have in BiGG, VMH, KEGG or MetaCyc, so a group may be only a fragment of its pathway.

1. Murein D,D-endopeptidase (murein5px4p) (periplasm) (MDDEP3pp)
   H2O + Two disacharide linked murein units, pentapeptide crosslinked tetrapeptide (A2pm->D-ala) (middle of chain) -> Two linked disacharide pentapeptide and tetrapeptide murein units (uncrosslinked, middle of chain)  (periplasm)
   Genes: WP_042460570.1 or WP_042460573.1

2. Murein D,D-endopeptidase (murein4px4px4p) (periplasm) (MDDEP4pp)
   H2O + Three disacharide linked murein units (tetrapeptide crosslinked tetrapeptide (A2pm->D-ala) & tetrapeptide corsslinked tetrapeptide (A2pm->D-ala)) (middle of chain) -> Three disacharide linked murein units (tetrapeptide crosslinked tetrapeptide (A2pm->D-ala), one uncrosslinked tetrapaptide) (middle of chain)  (periplasm)
   Genes: WP_042460570.1 or WP_042460573.1

3. Murein lytic transglycosylase (murein4px4p4p) (periplasm) (MLTGY4pp)
   Three disacharide linked murein units (tetrapeptide crosslinked tetrapeptide (A2pm->D-ala), one uncrosslinked tetrapaptide) (middle of chain) -> N-Acetyl-D-glucosamine(anhydrous)N-Acetylmuramyl-tetrapeptide + Two disacharide linked murein units, tetrapeptide corsslinked tetrapeptide (A2pm->D-ala) (middle of chain)  (periplasm)
   Genes: WP_081798066.1

4. GlcNAc-anhMurNAc tetrapeptide transport in via proton symport (periplasm) (AGM4Pt2pp)
   N-Acetyl-D-glucosamine(anhydrous)N-Acetylmuramyl-tetrapeptide [periplasm] + H+ [periplasm] -> N-Acetyl-D-glucosamine(anhydrous)N-Acetylmuramyl-tetrapeptide [cytosol] + H+ [cytosol]

5. N-Acetyl-D-glucosamine(anhydrous)N-Acetylmuramyl-tetrapeptide amidase (AGM4PA)
   N-Acetyl-D-glucosamine(anhydrous)N-Acetylmuramyl-tetrapeptide + H2O -> L-alanine-D-glutamate-meso-2,6-diaminoheptanedioate-D-alanine + N-Acetyl-D-glucosamine(anhydrous)N-Acetylmuramic acid  (cytosol)
   Genes: WP_042457630.1 or WP_042462283.1

6. Tetrapeptide L,D-carboxypeptidase (4PCP)
   L-alanine-D-glutamate-meso-2,6-diaminoheptanedioate-D-alanine + H2O -> L-alanine-D-glutamate-meso-2,6-diaminoheptanedioate + D-Alanine  (cytosol)
   Genes: WP_042455434.1

7. L-alanyl-gamma-D-glutamyl-meso-diaminopimelate hydrolase (LADGMDH)
   L-alanine-D-glutamate-meso-2,6-diaminoheptanedioate + H2O -> Meso-2,6-Diaminoheptanedioate + L-alanine-D-glutamate  (cytosol)

8. L-alanyl-gamma-glutamate epimerase (ALAGLUE), EC 5.1.1.20
   L-alanine-D-glutamate <-> L-alanine-L-glutamate  (cytosol)

9. L-alanyl-gamma-L-glutamate peptidase (LALGP), EC 3.4.13.18
   L-alanine-L-glutamate + H2O -> L-Alanine + L-Glutamate  (cytosol)
   Genes: WP_042458149.1

10. UDP-N-acetylmuramate:L-alanyl-gamma-D-glutamyl-meso-diaminopimelate ligase (UM3PL)
   L-alanine-D-glutamate-meso-2,6-diaminoheptanedioate + ATP + UDP-N-acetylmuramate -> ADP + H+ + Phosphate + UDP-N-acetylmuramoyl-L-alanyl-D-gamma-glutamyl-meso-2,6-diaminopimelate  (cytosol)

11. N-Acetyl-D-glucosamine(anhydrous)N-Acetylmuramyl beta -1,4-N-acetylglucosaminidase (AGMH)
   N-Acetyl-D-glucosamine(anhydrous)N-Acetylmuramic acid + H2O -> N-Acetyl-D-glucosamine + 1,6-anhydrous-N-Acetylmuramate  (cytosol)

12. N-acetylglucosamine kinase (ACGAMK), EC 2.7.1.59
   N-Acetyl-D-glucosamine + ATP -> N-Acetyl-D-glucosamine 6-phosphate + ADP + H+  (cytosol)

13. 1,6-anhydrous-N-Acetylmuramate kinase (ANHMK)
   1,6-anhydrous-N-Acetylmuramate + ATP + H2O -> N-acetylmuramate 6-phosphate + ADP + H+  (cytosol)
   Genes: WP_042459490.1

14. N-Acetyl-D-glucosamine(anhydrous)N-Acetylmuramyl-tetrapeptide L,D-carboxypeptidase (AGM4PCP)
   N-Acetyl-D-glucosamine(anhydrous)N-Acetylmuramyl-tetrapeptide + H2O -> D-Alanine + N-Acetyl-D-glucosamine(anhydrous)N-Acetylmuramyl-tripeptide  (cytosol)
   Genes: WP_042455434.1

15. N-Acetyl-D-glucosamine(anhydrous)N-Acetylmuramyl-tripeptide amidase (AGM3PA)
   N-Acetyl-D-glucosamine(anhydrous)N-Acetylmuramyl-tripeptide + H2O -> L-alanine-D-glutamate-meso-2,6-diaminoheptanedioate + N-Acetyl-D-glucosamine(anhydrous)N-Acetylmuramic acid  (cytosol)
   Genes: WP_042457630.1 or WP_042462283.1

16. Murein D,D-endopeptidase (murein4px4p) (periplasm) (MDDEP1pp)
   H2O + Two disacharide linked murein units, tetrapeptide corsslinked tetrapeptide (A2pm->D-ala) (middle of chain) -> Two linked disacharide tetrapeptide murein units (uncrosslinked, middle of chain)  (periplasm)
   Genes: WP_042460570.1 or WP_042460573.1

17. Murein lytic transglycosylase (murein4p4p) (periplasm) (MLTGY1pp)
   Two linked disacharide tetrapeptide murein units (uncrosslinked, middle of chain) -> 2 N-Acetyl-D-glucosamine(anhydrous)N-Acetylmuramyl-tetrapeptide  (periplasm)
   Genes: WP_081798066.1

18. Murein L,D-endopeptidase (murein5px3p) (periplasm) (MLDEP2pp)
   H2O + Two disacharide linked murein units, pentapeptide corsslinked tripeptide (A2pm->A2pm) (middle of chain) -> Two linked disacharide pentapeptide and tripeptide murein units (uncrosslinked, middle of chain)  (periplasm)
   Genes: WP_042456426.1 or WP_042464226.1

19. Murein lytic transglycosylase (murein4p3p) (periplasm) (MLTGY2pp)
   Two linked disacharide tetrapeptide and tripeptide murein units (uncrosslinked, middle of chain) -> N-Acetyl-D-glucosamine(anhydrous)N-Acetylmuramyl-tripeptide + N-Acetyl-D-glucosamine(anhydrous)N-Acetylmuramyl-tetrapeptide  (periplasm)
   Genes: WP_081798066.1

20. N-Acetyl-D-glucosamine(anhydrous)N-Acetylmuramyl-tripeptide amidase (periplasm) (AGM3PApp)
   N-Acetyl-D-glucosamine(anhydrous)N-Acetylmuramyl-tripeptide + H2O -> L-alanine-D-glutamate-meso-2,6-diaminoheptanedioate + N-Acetyl-D-glucosamine(anhydrous)N-Acetylmuramic acid  (periplasm)
   Genes: WP_042457630.1 or WP_042462283.1

21. GlcNAc-anhMurNAc tripeptide transport in via proton symport (periplasm) (AGM3Pt2pp)
   N-Acetyl-D-glucosamine(anhydrous)N-Acetylmuramyl-tripeptide [periplasm] + H+ [periplasm] -> N-Acetyl-D-glucosamine(anhydrous)N-Acetylmuramyl-tripeptide [cytosol] + H+ [cytosol]

22. Murein lytic transglycosylase (murein3p3p) (periplasm) (MLTGY3pp)
   Two linked disacharide tripeptide murein units (uncrosslinked, middle of chain) -> 2 N-Acetyl-D-glucosamine(anhydrous)N-Acetylmuramyl-tripeptide  (periplasm)
   Genes: WP_081798066.1

Genes: WP_042455434.1, WP_042457630.1, WP_042462283.1, WP_042459490.1, WP_042458149.1, WP_042460570.1, WP_042460573.1, WP_042456426.1, WP_042464226.1, WP_081798066.1